Styrene degradation - Enterobacteriaceae bacterium S05
KEGG pathway ebu00643
Organism: Enterobacteriaceae bacterium S05 (Prokaryotes > Bacteria > Enterobacteria > unclassified Enterobacteriaceae)
The steps and any description are KEGG's general ones. This genome's genes are matched to them by orthology.
Class: Metabolism > Xenobiotics biodegradation and metabolism

Reactions:
- 4-Fumarylacetoacetate => Fumarate + Acetoacetate. Acetoacetate + Fumarate <=> 4-Fumarylacetoacetate + H2O (R01364, EC 3.7.1.2). Catalysed by fumarylacetoacetate (FAA) hydrolase: CUC76_21475.
- Phenylacetaldehyde => Phenylacetic acid. Phenylacetaldehyde + NAD+ + H2O <=> Phenylacetic acid + NADH + H+ (R02536, EC 1.2.1.39). Catalysed by phenylacetaldehyde dehydrogenase: CUC76_03790.
